Molybdopterin biosynthesis in Eubacterium callanderi

Class: Cofactor biosynthesis. Proteins placed by automatic annotation (unreviewed entries).

Member: molybdopterin molybdotransferase (EC 2.10.1.1). Genes: ELI_1428 (E3GLU0), ELI_1429 (E3GLU1), ELI_2430 (E3GN35)
  adenylyl-molybdopterin + molybdate = Mo-molybdopterin + AMP + H(+) [RHEA:35047]
Member: GTP 3',8-cyclase (EC 4.1.99.22). Genes: moaA (ELI_1430, E3GLU2)
  GTP + AH2 + S-adenosyl-L-methionine = (8S)-3',8-cyclo-7,8-dihydroguanosine 5'-triphosphate + 5'-deoxyadenosine + L-methionine + A + H(+) [RHEA:49576]
Member: cyclic pyranopterin monophosphate synthase (EC 4.6.1.17). Genes: moaC (ELI_1431, E3GLU3)
  (8S)-3',8-cyclo-7,8-dihydroguanosine 5'-triphosphate = cyclic pyranopterin phosphate + diphosphate [RHEA:49580]
Other members. Genes: ELI_2672 (E3GP49)
